# Protein biosynthesis > translation elongation > eEF5 poly-P/G elongation factor activity > poly-P/G elongation factor (eEF5/eIF5A)

Organism: Miscanthus sinensis
Source: MapMan bin assignment (PLAZA 5.0)

Genes assigned to this bin (8):
- Misin04G010600
- Misin03G030900
- Misin02G061800
- MisinT013600
- Misin15G116900
- Misin03G296200
- Misin01G064000
- Misin04G343700

Identifier: 17.5.3.1
Parent bin: Protein biosynthesis > translation elongation > eEF5 poly-P/G elongation factor activity
